MapMan bin: Coenzyme metabolism > tetrapyrrol biosynthesis > siroheme biosynthesis > uroporphyrinogen III methyltransferase
Species: Solanum lycopersicum
Database: MapMan bin assignment (PLAZA 5.0)
Identifier: 7.12.3.1
Parent bin: Coenzyme metabolism > tetrapyrrol biosynthesis > siroheme biosynthesis

Genes assigned to this bin (1):
- LOC101261158 (S-adenosyl-L-methionine-dependent uroporphyrinogen III methyltransferase, chloroplastic)
